Organism: Panicum hallii
Source: MapMan bin assignment (PLAZA 5.0)

Genes assigned to this bin (1):
- Pahal.2G499200

MapMan bin: Protein translocation > nucleus > nucleocytoplasmic transport > cargo receptor activities > import karyopherin (KA120)
Identifier: 23.5.1.2.7
Parent bin: Protein translocation > nucleus > nucleocytoplasmic transport > cargo receptor activities
